Organism: Triticum dicoccoides
Source: MapMan bin assignment (PLAZA 5.0)

Squalene synthase (2):
LOC119312351, TRIDC5AG065150

Squalene epoxidase (2):
- TRIDC4BG041600
- TRIDC4AG009260

Synthase (3):
LOC119325416, TRIDC6AG014490, TRIDC6AG014390

MapMan bin: Secondary metabolism > terpenoids > cycloartenol biosynthesis
Identifier: 9.1.5
Parent bin: Secondary metabolism > terpenoids
Child terms with annotated genes: Secondary metabolism > terpenoids > cycloartenol biosynthesis > squalene synthase (2); Secondary metabolism > terpenoids > cycloartenol biosynthesis > squalene epoxidase (2); Secondary metabolism > terpenoids > cycloartenol biosynthesis > cycloartenol synthase (3)
